IMP biosynthesis via salvage pathway in Streptomyces formicae

Class: Purine metabolism. Proteins placed by automatic annotation (unreviewed entries).

Sub-pathway: IMP from hypoxanthine
Step 1 of 1: hypoxanthine phosphoribosyltransferase (EC 2.4.2.8). Genes: KY5_4450 (A0A291QD12)
  GMP + diphosphate = guanine + 5-phospho-alpha-D-ribose 1-diphosphate [RHEA:25424]
  IMP + diphosphate = hypoxanthine + 5-phospho-alpha-D-ribose 1-diphosphate [RHEA:17973]
